# Galactose metabolism - Hemiscyllium ocellatum (epaulette shark)
KEGG pathway hoc00052
Organism: Hemiscyllium ocellatum (epaulette shark) (Eukaryotes > Animals > other Vertebrates > Cartilaginous fishes)
Genes are placed on KEGG's reference pathway by orthology. The organism may not use every step.
Class: Metabolism > Carbohydrate metabolism

## Galactose degradation, Leloir pathway, galactose => alpha-D-glucose-1P (module M00632, complete in this genome)
(1) D-Galactose <=> alpha-D-Galactose (R10619, EC 5.1.3.3). Catalysed by aldose 1-epimerase: galm (132819495).
(2) alpha-D-Galactose => alpha-D-Galactose 1-phosphate. ATP + alpha-D-Galactose <=> ADP + alpha-D-Galactose 1-phosphate (R01092, EC 2.7.1.6). Catalysed by galactokinase: galk1 (132827700).
(3) alpha-D-Galactose 1-phosphate + UDP-glucose <=> UDP-alpha-D-galactose + D-Glucose 1-phosphate. UDP-glucose + alpha-D-Galactose 1-phosphate <=> D-Glucose 1-phosphate + UDP-alpha-D-galactose (R00955, EC 2.7.7.12). Catalysed by UDPglucose--hexose-1-phosphate uridylyltransferase: galt (132818341).
(4) UDP-alpha-D-galactose <=> UDP-glucose. UDP-glucose <=> UDP-alpha-D-galactose (R00291, EC 5.1.3.2). Catalysed by UDP-glucose 4-epimerase: gale (132829871).

## Further reactions
- D-Galactose <=> Galactitol. D-Galactose + NADH + H+ <=> Galactitol + NAD+ (R01093, EC 1.1.1.21). Catalysed by aldehyde reductase: 132824787, 132824788, 132825021.
- D-Tagatose 6-phosphate <=> D-Tagatose 1,6-bisphosphate. D-Tagatose 6-phosphate + ATP <=> D-Tagatose 1,6-bisphosphate + ADP (R03236, EC 2.7.1.11). Catalysed by 6-phosphofructokinase 1: 132815823, 132817264.
- D-Tagatose 6-phosphate <=> D-Tagatose 1,6-bisphosphate. CTP + D-Tagatose 6-phosphate <=> CDP + D-Tagatose 1,6-bisphosphate (R03237, EC 2.7.1.11). Catalysed by 6-phosphofructokinase 1: 132815823, 132817264.
- D-Tagatose 6-phosphate <=> D-Tagatose 1,6-bisphosphate. UTP + D-Tagatose 6-phosphate <=> UDP + D-Tagatose 1,6-bisphosphate (R03238, EC 2.7.1.11). Catalysed by 6-phosphofructokinase 1: 132815823, 132817264.
- D-Tagatose 6-phosphate <=> D-Tagatose 1,6-bisphosphate. ITP + D-Tagatose 6-phosphate <=> IDP + D-Tagatose 1,6-bisphosphate (R03239, EC 2.7.1.11). Catalysed by 6-phosphofructokinase 1: 132815823, 132817264.
- D-Galactose <=> Galactitol. D-Galactose + NADPH + H+ <=> Galactitol + NADP+ (R01095, EC 1.1.1.21). Catalysed by aldehyde reductase: 132824787, 132824788, 132825021.
- UDP-alpha-D-galactose => Lactose. UDP-alpha-D-galactose + D-Glucose <=> UDP + Lactose (R00503, EC 2.4.1.22). Catalysed by beta-1,4-galactosyltransferase 1: 132825309, 132828965; beta-1,4-galactosyltransferase 2: b4galt2 (132819121).
- Lactose => alpha-D-Glucose + D-Galactose. Lactose + H2O <=> alpha-D-Glucose + D-Galactose (R01678, EC 3.2.1.108, 3.2.1.23). Catalysed by lactase-phlorizin hydrolase: 132817335; beta-galactosidase: glb1 (132832341).
- alpha-D-Glucose <=> alpha-D-Glucose 6-phosphate. ATP + alpha-D-Glucose <=> ADP + alpha-D-Glucose 6-phosphate (R01786, EC 2.7.1.1, 2.7.1.2). Catalysed by hexokinase: 132823548, 132826113, hk1 (132826180), 132836975; glucokinase: gck (132836906).
- alpha-D-Glucose 6-phosphate <=> alpha-D-Glucose. alpha-D-Glucose 6-phosphate + H2O <=> alpha-D-Glucose + Orthophosphate (R01788, EC 3.1.3.9). Catalysed by glucose-6-phosphatase: 132830733, 132830766, 132830768, g6pc3 (132830843).
- alpha-D-Galactosyl-(1->3)-1D-myo-inositol <=> D-Galactose + myo-Inositol. alpha-D-Galactosyl-(1->3)-1D-myo-inositol + H2O <=> myo-Inositol + D-Galactose (R01194, EC 3.2.1.22). Catalysed by alpha-galactosidase: gla (132820185).
- Raffinose => Sucrose. Raffinose + H2O <=> D-Galactose + Sucrose (R01103, EC 3.2.1.22). Catalysed by alpha-galactosidase: gla.
- Sucrose => D-Glucose + D-Fructose. Sucrose + H2O <=> D-Fructose + D-Glucose (R00801, EC 3.2.1.20). Catalysed by maltase-glucoamylase: si (132821339); lysosomal alpha-glucosidase: gaa2 (132825474), 132828020, 132828021; neutral alpha-glucosidase C: 132818041.
- Melibiose => D-Galactose + D-Glucose. Melibiose + H2O <=> D-Galactose + D-Glucose (R01101, EC 3.2.1.22). Catalysed by alpha-galactosidase: gla.
- Stachyose => D-Galactose + Raffinose. Stachyose + H2O <=> Raffinose + D-Galactose (R03634, EC 3.2.1.22). Catalysed by alpha-galactosidase: gla.
- D-Gal alpha 1->6D-Gal alpha 1->6D-Glucose => Melibiose + D-Galactose. D-Gal alpha 1->6D-Gal alpha 1->6D-Glucose + H2O <=> D-Galactose + Melibiose (R05549, EC 3.2.1.22). Catalysed by alpha-galactosidase: gla.
- D-Glucose 1-phosphate <=> UDP-glucose. UTP + D-Glucose 1-phosphate <=> Diphosphate + UDP-glucose (R00289, EC 2.7.7.9). Catalysed by UTP--glucose-1-phosphate uridylyltransferase: ugp2b (132819549).
- D-Glucose 1-phosphate <=> alpha-D-Glucose 6-phosphate (R00959, EC 5.4.2.2). Catalysed by phosphoglucomutase: pgm1 (132819055); phosphoglucomutase / phosphopentomutase: pgm2 (132819615).
- 3-beta-D-Galactosyl-sn-glycerol <=> Glycerol + D-Galactose. 3-beta-D-Galactosyl-sn-glycerol + H2O <=> D-Galactose + Glycerol (R01104, EC 3.2.1.22). Catalysed by alpha-galactosidase: gla.
- Epimelibiose <=> D-Mannose + D-Galactose. Epimelibiose + H2O <=> D-Mannose + D-Galactose (R01329, EC 3.2.1.22). Catalysed by alpha-galactosidase: gla.
- Melibiitol <=> D-Sorbitol + D-Galactose. Melibiitol + H2O <=> D-Sorbitol + D-Galactose (R02926, EC 3.2.1.22). Catalysed by alpha-galactosidase: gla.

## Modules complete in this genome
- Galactose degradation, Leloir pathway, galactose => alpha-D-glucose-1P (M00632)
- UDP-Gal biosynthesis, Gal => UDP-Gal (M00554)
